# Solute transport > channels > fluoride anion export channel (FEX)

Organism: Miscanthus sinensis
Source: MapMan bin assignment (PLAZA 5.0)

Genes assigned to this bin (2):
- Misin02G267600
- Misin01G275800

Identifier: 24.3.16
Parent bin: Solute transport > channels
